FMN biosynthesis in Winogradskyella arenosi

Class: Cofactor biosynthesis. Proteins placed by automatic annotation (unreviewed entries).

Sub-pathway: FMN from riboflavin (ATP route)
Step 1 of 1: riboflavin kinase (EC 2.7.1.26); FAD synthase (EC 2.7.7.2). Genes: DFQ08_101595 (A0A368ZKX4)
  riboflavin + ATP = FMN + ADP + H(+) [RHEA:14357]
  FMN + ATP + H(+) = FAD + diphosphate [RHEA:17237]
